Organism: Corynebacterium variabile. Proteins placed by automatic annotation (unreviewed entries).

Sub-pathway: heme O from protoheme
Step 1 of 1: heme o synthase (EC 2.5.1.141). Genes: ctaB (CVAR292_01886, A0A0X2NPB5)
  heme b + (2E,6E)-farnesyl diphosphate + H2O = Fe(II)-heme o + diphosphate [RHEA:28070]

Pathway: heme O biosynthesis (porphyrin-containing compound metabolism) in Corynebacterium variabile.
